# Lipid metabolism > fatty acid biosynthesis > acetyl-CoA generation > plastidial pyruvate dehydrogenase complex > dihydrolipoamide acetyltransferase component E2

Organism: Carica papaya
Source: MapMan bin assignment (PLAZA 5.0)

Genes assigned to this bin (1):
- Cpa.g.sc66.53

Identifier: 5.1.2.2.2
Parent bin: Lipid metabolism > fatty acid biosynthesis > acetyl-CoA generation > plastidial pyruvate dehydrogenase complex
